Organism: Actinidia chinensis
Source: MapMan bin assignment (PLAZA 5.0)

Genes assigned to this bin (1):
- Actinidia07282

MapMan bin: RNA processing > pre-mRNA splicing > U2-type-intron-specific major spliceosome > U2 small nuclear ribonucleoprotein particle (snRNP) > pre-mRNA splicing factor (SPF31)
Identifier: 16.2.1.2.7
Parent bin: RNA processing > pre-mRNA splicing > U2-type-intron-specific major spliceosome > U2 small nuclear ribonucleoprotein particle (snRNP)
